# Carbohydrate metabolism > starch metabolism > degradation > phosphorylation

Organism: Trifolium pratense
Source: MapMan bin assignment (PLAZA 5.0)

Carbohydrate metabolism > starch metabolism > degradation > phosphorylation > glucan, water dikinase (GWD) (1):
TPR.G23137

Carbohydrate metabolism > starch metabolism > degradation > phosphorylation > phosphoglucan, water dikinase (PWD) (3):
TPR.G40064, TPR.G40801, TPR.G8889

Carbohydrate metabolism > starch metabolism > degradation > phosphorylation > dikinase regulator (ESV1) (1):
- TPR.G38127

Identifier: 3.2.3.1
Parent bin: Carbohydrate metabolism > starch metabolism > degradation
Child terms with annotated genes: Carbohydrate metabolism > starch metabolism > degradation > phosphorylation > glucan, water dikinase (GWD) (1); Carbohydrate metabolism > starch metabolism > degradation > phosphorylation > phosphoglucan, water dikinase (PWD) (3); Carbohydrate metabolism > starch metabolism > degradation > phosphorylation > dikinase regulator (ESV1) (1)
